L-lysine biosynthesis via DAP pathway in Elizabethkingia argenteiflava

Class: Amino-acid biosynthesis. Proteins placed by automatic annotation (unreviewed entries).

Sub-pathway: (S)-tetrahydrodipicolinate from L-aspartate
Step 1 of 4: aspartate kinase (EC 2.7.2.4). Genes: GNY06_07405 (A0A845PXK5)
  L-aspartate + ATP = 4-phospho-L-aspartate + ADP [RHEA:23776]
Step 1 of 4: aspartate kinase (EC 2.7.2.4); homoserine dehydrogenase (EC 1.1.1.3). Genes: thrA (GNY06_01220, A0A845PNZ8), thrA (GNY06_06330, A0A845PVK2)
  L-aspartate + ATP = 4-phospho-L-aspartate + ADP [RHEA:23776]
  L-homoserine + NADP(+) = L-aspartate 4-semialdehyde + NADPH + H(+) [RHEA:15761]
  L-homoserine + NAD(+) = L-aspartate 4-semialdehyde + NADH + H(+) [RHEA:15757]
Step 2 of 4: aspartate-semialdehyde dehydrogenase (EC 1.2.1.11). Genes: asd (GNY06_11745, A0A845PYM2)
  L-aspartate 4-semialdehyde + phosphate + NADP(+) = 4-phospho-L-aspartate + NADPH + H(+) [RHEA:24284]
Step 3 of 4: 4-hydroxy-tetrahydrodipicolinate synthase (EC 4.3.3.7). Genes: dapA (GNY06_01685, A0A845PVL3)
  L-aspartate 4-semialdehyde + pyruvate = (2S,4S)-4-hydroxy-2,3,4,5-tetrahydrodipicolinate + H2O + H(+) [RHEA:34171]
Step 4 of 4: 4-hydroxy-tetrahydrodipicolinate reductase (EC 1.17.1.8). Genes: dapB (GNY06_06575, A0A845PXI1)
  (S)-2,3,4,5-tetrahydrodipicolinate + NADP(+) + H2O = (2S,4S)-4-hydroxy-2,3,4,5-tetrahydrodipicolinate + NADPH + H(+) [RHEA:35331]
  (S)-2,3,4,5-tetrahydrodipicolinate + NAD(+) + H2O = (2S,4S)-4-hydroxy-2,3,4,5-tetrahydrodipicolinate + NADH + H(+) [RHEA:35323]

Sub-pathway: DL-2,6-diaminopimelate from LL-2,6-diaminopimelate
Step 1 of 1: diaminopimelate epimerase (EC 5.1.1.7). Genes: dapF (GNY06_06255, A0A845PVU2)
  (2S,6S)-2,6-diaminopimelate = meso-2,6-diaminopimelate [RHEA:15393]

Sub-pathway: L-lysine from DL-2,6-diaminopimelate
Step 1 of 1: diaminopimelate decarboxylase (EC 4.1.1.20). Genes: lysA (GNY06_04650, A0A845PS90)
  meso-2,6-diaminopimelate + H(+) = L-lysine + CO2 [RHEA:15101]
